A KEGG organism pathway
Organism: Vespa velutina (Asian hornet) (Eukaryotes > Animals > Insects > Hymenoptera)
Projected from a reference pathway through KEGG orthologs, so not all of it need apply to this organism.

[Genes]
124946517: aladin isoform X1 [K14320]
Gle1 (124957161): mRNA export factor GLE1 [K18723]
Dbp80 (124953846): DEAD-box helicase Dbp80 [K18655; EC 5.6.2.7]
Rae1 (124946438): protein Rae1 [K14298]
Nup98-96 (124950402): nuclear pore complex protein Nup98-Nup96 isoform X1 [K14297]
Nup214 (124953973): nuclear pore complex protein Nup214-like [K14317]
124956572: mucin-5AC-like isoform X1 [K14317]
mbo (124956006): nuclear pore complex protein Nup88 [K14318]
124955228: E3 SUMO-protein ligase RanBP2-like [K12172; EC 2.3.2.-]
RanGAP (124950375): ran GTPase-activating protein 1 [K14319]
lwr (124957149): SUMO-conjugating enzyme UBC9-B [K10577]
Sumo (124946765): small ubiquitin-related modifier 3 [K12160]
124955652: small ubiquitin-related modifier-like isoform X1 [K12160]
Nup160 (124954248): nuclear pore complex protein Nup160 homolog [K14303]
Nup75 (124946581): nuclear pore complex protein Nup85 isoform X1 [K14304]
Sec13 (124950442): protein SEC13 homolog isoform X1 [K14004]
Nup107 (124953276): nuclear pore complex protein Nup107 [K14301]
Nup133 (124951432): nuclear pore complex protein Nup133 [K14300]
Nup44A (124956126): nucleoporin SEH1-A isoform X1 [K14299]
124952058: nucleoporin Nup43-like [K14305]
124952622: nucleoporin Nup43-like [K14305]
Nup37 (124948968): nucleoporin Nup37 [K14302]
Elys (124949756): protein ELYS isoform X1 [K25129]
Nup62 (124949351): nuclear pore glycoprotein p62 [K14306]
Nup58 (124955140): nucleoporin p58/p45-like isoform X1 [K14307]
Nup54 (124950059): probable nucleoporin Nup54 [K14308]
Nup205 (124952139): nuclear pore complex protein Nup205 [K14310]
Nup188 (124947850): nucleoporin Nup188 [K14311]
Nup154 (124950427): nuclear pore complex protein Nup155 isoform X1 [K14312]
124953831: nuclear pore complex protein Nup93-like [K14309]
124954657: nucleoporin Nup35 [K14313]
Ndc1 (124953477): nucleoporin NDC1 [K14315]
Gp210 (124957863): nuclear pore membrane glycoprotein 210 isoform X1 [K14314]
Kr-h2 (124950074): Krueppel homolog 2 [K20724]
Mgtor (124950686): nucleoprotein TPR-like [K09291]
Nup50 (124948266): nuclear pore complex protein Nup50 [K14295]
124946548: nuclear pore complex protein Nup153 [K14296]
Pen (124952138): importin subunit alpha [K15043]
Kap-alpha3 (124957571): importin subunit alpha-3 [K23583]
Kap-alpha1 (124950844): importin subunit alpha-7-like [K15042]
Fs(2)Ket (124952481): importin subunit beta-1 isoform X1 [K14293]
Tnpo (124951596): transportin-1 isoform X1 [K18752]
Tnpo-SR (124955947): LOW QUALITY PROTEIN: transportin-3 [K15436]
124956558: importin-4-like [K20221]
Karybeta3 (124949547): importin-5 [K20222]
msk (124947794): importin-7 isoform X1 [K20223]
Ipo9 (124946427): importin-9 [K20224]
Impbeta11 (124954739): importin-11 [K25201]
cdm (124949656): importin-13 [K25202]
Snup (124955901): snurportin-1 [K13151]
emb (124950204): exportin-1 [K14290]
Cse1 (124955777): exportin-2 isoform X1 [K18423]
Ranbp21 (124954129): exportin-5 [K14289]
ebo (124952117): exportin-6 isoform X1 [K25204]
Ranbp16 (124957943): exportin-7 isoform X1 [K18460]
Ran (124949960): GTP-binding nuclear protein Ran [K07936]
124951042: elongation factor 1-alpha [K03231]
124952670: elongation factor 1-alpha [K03231]
Ef-1a-f1 (124950140): elongation factor 1-alpha [K03231]
Phax (124951533): phosphorylated adapter RNA export protein [K14291]
Cbp80 (124952983): nuclear cap-binding protein subunit 1 isoform X1 [K12882]
Cbp20 (124946515): nuclear cap-binding protein subunit 2 isoform X1 [K12883]
Nmd3 (124946812): 60S ribosomal export protein NMD3 [K07562]
tsu (124951426): RNA-binding protein 8A isoform X1 [K12876]
mago (124952868): protein mago nashi homolog [K12877]
btz (124951764): protein CASC3-like isoform X1 [K14323]
124956924: eukaryotic initiation factor 4A-III [K13025; EC 5.6.2.7]
Acn (124955886): apoptotic chromatin condensation inducer in the nucleus isoform X1 [K12875]
Bin1 (124950582): histone deacetylase complex subunit SAP18 [K14324]
124957007: RNA-binding protein with serine-rich domain 1-like [K14325]
Pnn (124949095): pinin isoform X1 [K13114]
Ref1 (124953347): THO complex subunit 4 [K12881]
Upf1 (124954135): regulator of nonsense transcripts 1 [K14326; EC 5.6.2.5, 5.6.2.3]
Upf2 (124955032): regulator of nonsense transcripts 2 [K14327]
Upf3 (124950149): regulator of nonsense transcripts 3A-like [K14328]
124951021: nuclear RNA export factor 1-like [K14284]
124946688: nuclear RNA export factor 1-like isoform X1 [K14284]
124953694: nuclear RNA export factor 1-like [K14284]
Nxt1 (124947506): NTF2-related export protein isoform X1 [K14285]
Hel25E (124946472): ATP-dependent RNA helicase WM6 [K12812; EC 5.6.2.7]
Srrm1 (124952140): serine/arginine repetitive matrix protein 1-like isoform X1 [K13171]
Pym (124954620): partner of Y14 and mago [K14294]
Hpr1 (124953424): THO complex subunit 1 isoform X1 [K12878]
tho2 (124951403): THO complex subunit 2 isoform X1 [K12879]
thoc5 (124952348): THO complex subunit 5 homolog isoform X1 [K13174]
thoc6 (124953957): THO complex subunit 6 [K13175]
tex (124956877): THO complex subunit 3 [K12880]

This pathway is Nucleocytoplasmic transport - Vespa velutina (Asian hornet).
KEGG pathway vve03013
Class: Genetic Information Processing > Translation
